# Valine, leucine and isoleucine biosynthesis - Litorilituus sediminis
KEGG pathway lsd00290
Organism: Litorilituus sediminis (Prokaryotes > Bacteria > other Gammaproteobacteria > Litorilituus)
The steps and any description are KEGG's general ones. This genome's genes are matched to them by orthology.
Only part of this genome's gene assignments is listed here.
Class: Metabolism > Amino acid metabolism

## Valine/isoleucine biosynthesis, pyruvate => valine / 2-oxobutanoate => isoleucine (module M00019, complete in this genome)
Step 1: Pyruvate => (S)-2-Acetolactate. (S)-2-Acetolactate + CO2 <=> 2 Pyruvate (R00226, EC 2.2.1.6). Catalysed by acetolactate synthase I/II/III large subunit: EMK97_04455, EMK97_10430, EMK97_15360, EMK97_16465; acetolactate synthase I/III small subunit: ilvN (EMK97_04460); acetolactate synthase II small subunit: ilvM (EMK97_10435).
Step 2: (S)-2-Acetolactate <=> 3-Hydroxy-3-methyl-2-oxobutanoic acid (R05071, EC 1.1.1.86). Catalysed by ketol-acid reductoisomerase: EMK97_10415.
Step 3: 3-Hydroxy-3-methyl-2-oxobutanoic acid <=> (R)-2,3-Dihydroxy-3-methylbutanoate. (R)-2,3-Dihydroxy-3-methylbutanoate + NADP+ <=> 3-Hydroxy-3-methyl-2-oxobutanoic acid + NADPH + H+ (R04440, EC 1.1.1.86). Catalysed by ketol-acid reductoisomerase: EMK97_10415.
Alternative to steps 2-3: (S)-2-Acetolactate => (R)-2,3-Dihydroxy-3-methylbutanoate. (R)-2,3-Dihydroxy-3-methylbutanoate + NADP+ <=> (S)-2-Acetolactate + NADPH + H+ (R04439, EC 1.1.1.86). Catalysed by ketol-acid reductoisomerase: EMK97_10415.
Step 4: (R)-2,3-Dihydroxy-3-methylbutanoate => 3-Methyl-2-oxobutanoic acid. (R)-2,3-Dihydroxy-3-methylbutanoate <=> 3-Methyl-2-oxobutanoic acid + H2O (R04441, EC 4.2.1.9). Catalysed by dihydroxy-acid dehydratase: EMK97_10445.
Step 5: 3-Methyl-2-oxobutanoic acid => L-Valine. L-Valine + 2-Oxoglutarate <=> 3-Methyl-2-oxobutanoic acid + L-Glutamate (R01214, EC 2.6.1.42). Catalysed by branched-chain amino acid aminotransferase: EMK97_10440.
Step 6: New starting compound: 2-Oxobutanoate => (S)-2-Aceto-2-hydroxybutanoate. Pyruvate + 2-Oxobutanoate <=> (S)-2-Aceto-2-hydroxybutanoate + CO2 (R08648, EC 2.2.1.6). Catalysed by acetolactate synthase I/II/III large subunit: EMK97_04455, EMK97_10430, EMK97_15360, EMK97_16465; acetolactate synthase I/III small subunit: ilvN; acetolactate synthase II small subunit: ilvM.
Step 7: (S)-2-Aceto-2-hydroxybutanoate <=> (R)-3-Hydroxy-3-methyl-2-oxopentanoate (R05069, EC 1.1.1.86). Catalysed by ketol-acid reductoisomerase: EMK97_10415.
Step 8: (R)-3-Hydroxy-3-methyl-2-oxopentanoate <=> (R)-2,3-Dihydroxy-3-methylpentanoate. (R)-2,3-Dihydroxy-3-methylpentanoate + NADP+ <=> (R)-3-Hydroxy-3-methyl-2-oxopentanoate + NADPH + H+ (R05068, EC 1.1.1.86). Catalysed by ketol-acid reductoisomerase: EMK97_10415.
Step 9: (R)-2,3-Dihydroxy-3-methylpentanoate => (S)-3-Methyl-2-oxopentanoic acid. (R)-2,3-Dihydroxy-3-methylpentanoate <=> (S)-3-Methyl-2-oxopentanoic acid + H2O (R05070, EC 4.2.1.9). Catalysed by dihydroxy-acid dehydratase: EMK97_10445.
Step 10: (S)-3-Methyl-2-oxopentanoic acid => L-Isoleucine. L-Isoleucine + 2-Oxoglutarate <=> (S)-3-Methyl-2-oxopentanoic acid + L-Glutamate (R02199, EC 2.6.1.42). Catalysed by branched-chain amino acid aminotransferase: EMK97_10440.

## Leucine biosynthesis, 2-oxoisovalerate => 2-oxoisocaproate (module M00432, complete in this genome)
Step 1: 3-Methyl-2-oxobutanoic acid + Acetyl-CoA => alpha-Isopropylmalate. alpha-Isopropylmalate + CoA <=> Acetyl-CoA + 3-Methyl-2-oxobutanoic acid + H2O (R01213, EC 2.3.3.13). Catalysed by 2-isopropylmalate synthase: EMK97_07970.
Step 2: alpha-Isopropylmalate <=> (2R,3S)-3-Isopropylmalate. alpha-Isopropylmalate <=> 2-Isopropylmaleate + H2O (R03968, EC 4.2.1.33). Catalysed by 3-isopropylmalate/(R)-2-methylmalate dehydratase large subunit: leuC (EMK97_07980); 3-isopropylmalate/(R)-2-methylmalate dehydratase small subunit: leuD (EMK97_07985). Then: (2R,3S)-3-Isopropylmalate <=> 2-Isopropylmaleate + H2O (R04001, EC 4.2.1.33). Catalysed by 3-isopropylmalate/(R)-2-methylmalate dehydratase large subunit: leuC; 3-isopropylmalate/(R)-2-methylmalate dehydratase small subunit: leuD.
Step 3: (2R,3S)-3-Isopropylmalate => 4-Methyl-2-oxopentanoate. (2R,3S)-3-Isopropylmalate + NAD+ <=> (2S)-2-Isopropyl-3-oxosuccinate + NADH + H+ (R04426, EC 1.1.1.85). Catalysed by 3-isopropylmalate dehydrogenase: leuB (EMK97_07975). Then: 4-Methyl-2-oxopentanoate + CO2 <=> (2S)-2-Isopropyl-3-oxosuccinate (R01652). Non-enzymatic.

## Isoleucine biosynthesis, pyruvate => 2-oxobutanoate (module M00535, partly present)
Step 1: Pyruvate => (R)-2-Methylmalate. Reaction R07399.
Step 2: (R)-2-Methylmalate => 2-Methylmaleate. (R)-2-Methylmalate <=> 2-Methylmaleate + H2O (R03896, EC 4.2.1.35). Catalysed by 3-isopropylmalate/(R)-2-methylmalate dehydratase large subunit: leuC; 3-isopropylmalate/(R)-2-methylmalate dehydratase small subunit: leuD.
Step 3: 2-Methylmaleate => D-erythro-3-Methylmalate. 2-Methylmaleate + H2O <=> D-erythro-3-Methylmalate (R03898, EC 4.2.1.35). Catalysed by 3-isopropylmalate/(R)-2-methylmalate dehydratase large subunit: leuC; 3-isopropylmalate/(R)-2-methylmalate dehydratase small subunit: leuD.
Step 4: D-erythro-3-Methylmalate => 2-Oxobutanoate. 2-Oxobutanoate + CO2 + NADH + H+ <=> D-erythro-3-Methylmalate + NAD+ (R00994, EC 1.1.1.85). Catalysed by 3-isopropylmalate dehydrogenase: leuB.

## Further reactions
L-Threonine => 2-Oxobutanoate. L-Threonine <=> 2-Oxobutanoate + Ammonia (R00996, EC 4.3.1.19). Catalysed by threonine dehydratase: ilvA (EMK97_10450).
3-Methyl-2-oxobutanoic acid <=> L-Valine. L-Valine + Pyruvate <=> 3-Methyl-2-oxobutanoic acid + L-Alanine (R01215, EC 2.6.1.66). Catalysed by alanine-synthesizing transaminase: EMK97_03575.
3-Methyl-2-oxobutanoic acid => L-Valine. L-Valine + H2O + NAD+ <=> 3-Methyl-2-oxobutanoic acid + Ammonia + NADH + H+ (R01434, EC 1.4.1.9). Catalysed by leucine dehydrogenase: EMK97_00915.
(S)-3-Methyl-2-oxopentanoic acid => L-Isoleucine. L-Isoleucine + NAD+ + H2O <=> (S)-3-Methyl-2-oxopentanoic acid + Ammonia + NADH + H+ (R02196, EC 1.4.1.9). Catalysed by leucine dehydrogenase: EMK97_00915.
L-Leucine <=> 4-Methyl-2-oxopentanoate. L-Leucine + H2O + NAD+ <=> 4-Methyl-2-oxopentanoate + Ammonia + NADH + H+ (R01088, EC 1.4.1.9). Catalysed by leucine dehydrogenase: EMK97_00915.
L-Leucine <=> 4-Methyl-2-oxopentanoate. L-Leucine + 2-Oxoglutarate <=> 4-Methyl-2-oxopentanoate + L-Glutamate (R01090, EC 2.6.1.42). Catalysed by branched-chain amino acid aminotransferase: EMK97_10440.

## Modules complete in this genome
Valine/isoleucine biosynthesis, pyruvate => valine / 2-oxobutanoate => isoleucine (M00019)
Isoleucine biosynthesis, threonine => 2-oxobutanoate => isoleucine (M00570)
Leucine biosynthesis, 2-oxoisovalerate => 2-oxoisocaproate (M00432)
